Adenosylcobalamin biosynthesis in Chloracidobacterium thermophilum B

Class: Cofactor biosynthesis. Proteins placed by automatic annotation (unreviewed entries).

Sub-pathway: cob(II)yrinate a,c-diamide from sirohydrochlorin (anaerobic route)
Step 10 of 10: cobyrinate a,c-diamide synthase (glutamine-hydrolyzing) (EC 6.3.5.11). Genes: cbiA (Cabther_B0286, G2LKK2)
  cob(II)yrinate + 2 L-glutamine + 2 ATP + 2 H2O = cob(II)yrinate a,c diamide + 2 L-glutamate + 2 ADP + 2 phosphate + 2 H(+) [RHEA:26289]

Sub-pathway: adenosylcobalamin from cob(II)yrinate a,c-diamide
Step 5 of 7: adenosylcobinamide-phosphate guanylyltransferase (EC 2.7.7.62); adenosylcobinamide kinase (EC 2.7.1.156). Genes: Cabther_A1028 (G2LH40)
  adenosylcob(III)inamide phosphate + GTP + H(+) = adenosylcob(III)inamide-GDP + diphosphate [RHEA:22712]
  adenosylcob(III)inamide + GTP = adenosylcob(III)inamide phosphate + GDP + H(+) [RHEA:15765]
  adenosylcob(III)inamide + ATP = adenosylcob(III)inamide phosphate + ADP + H(+) [RHEA:15769]
Step 7 of 7: adenosylcobinamide-GDP ribazoletransferase (EC 2.7.8.26). Genes: cobS (Cabther_A0184, G2LGJ7)
  alpha-ribazole 5'-phosphate + adenosylcob(III)inamide-GDP = adenosylcob(III)alamin 5'-phosphate + GMP + H(+) [RHEA:23560]
  alpha-ribazole + adenosylcob(III)inamide-GDP = adenosylcob(III)alamin + GMP + H(+) [RHEA:16049]

Not placed at a step:
Member: threonine-phosphate decarboxylase (EC 4.1.1.81). Genes: Cabther_A0848 (G2LEE2)
  O-phospho-L-threonine + H(+) = (R)-1-aminopropan-2-yl phosphate + CO2 [RHEA:11492]
Other members. Genes: cobD (Cabther_A0847, G2LEE1), cobQ (Cabther_A0854, G2LEE8)
